Organism: Miscanthus sinensis
Source: MapMan bin assignment (PLAZA 5.0)

Genes assigned to this bin (47):
Misin01G014000, Misin01G127400, Misin01G280700, Misin01G286800, Misin02G270700, Misin03G075600, Misin04G187100, Misin04G265200, Misin05G042700, Misin05G044400, Misin05G056000, Misin05G111100, Misin05G111200, Misin05G397100, Misin06G030100, Misin06G068700, Misin06G068800, Misin06G408600, Misin07G092200, Misin07G093000, Misin08G014100, Misin09G181700, Misin09G181800, Misin10G007600, Misin11G243700,
Misin11G243800, Misin11G243900, Misin12G241700, Misin12G253700, Misin12G253900, Misin12G254000, Misin13G052300, Misin16G010900, Misin16G208300, Misin16G223300, Misin17G205600, Misin17G229800, Misin18G173100, Misin18G218400, Misin19G171000, Misin19G219800, MisinT100700, MisinT113500, MisinT264800, MisinT314600, MisinT404100, MisinT437400

MapMan bin: Enzyme classification > EC_3 hydrolases > EC_3.1 hydrolase acting on ester bond
Identifier: 50.3.1
Parent bin: Enzyme classification > EC_3 hydrolases
